MapMan bin: Coenzyme metabolism > chlorophyll metabolism > chlorophyll biosynthesis > protochlorophyllide oxidoreductase (POR) activities > light-dependent POR chaperone (CPP1)
Species: Spirodela polyrhiza
Database: MapMan bin assignment (MapMan store resource 545)
Identifier: 7.13.1.4.2
Parent bin: Coenzyme metabolism > chlorophyll metabolism > chlorophyll biosynthesis > protochlorophyllide oxidoreductase (POR) activities

Genes assigned to this bin (2):
- spipo17g0008300
- spipo4g0037500
